Methionine biosynthesis in Parasedimentitalea marina W43

Genome GCF_004006175.1 (Alphaproteobacteria); 7 of 10 orthologous groups present.

- ThrA, Homoserine dehydrogenase (COG0460; EC 1.1.1.3): EBB79_RS05630 (WP_127747991.1, 428 aa)
  (1) L-homoserine + NAD(+) = L-aspartate 4-semialdehyde + NADH + H(+). (2) L-homoserine + NADP(+) = L-aspartate 4-semialdehyde + NADPH + H(+)
- MetA, Homoserine O-succinyltransferase (COG1897; EC 2.3.1.46): EBB79_RS09870 (WP_127748732.1, 312 aa)
  L-homoserine + succinyl-CoA = O-succinyl-L-homoserine + CoA
- MetC, Cystathionine gamma-synthase (COG0626; EC 2.5.1.48): EBB79_RS11670 (WP_127749057.1, 401 aa), EBB79_RS12870 (WP_127749261.1, 386 aa), EBB79_RS14600 (WP_127749567.1, 448 aa), EBB79_RS14715 (WP_127749588.1, 396 aa)
  O-succinyl-L-homoserine + L-cysteine = L,L-cystathionine + succinate + H(+)
- MET17, O-acetylhomoserine sulfhydrylase (COG2873; EC 2.5.1.49): EBB79_RS07050 (WP_127748244.1, 430 aa)
  O-acetyl-L-homoserine + methanethiol = L-methionine + acetate + H(+)
- MetH1, Methionine synthase I (cobalamin-dependent), methyltransferase domain (COG0646; EC 2.1.1.13): EBB79_RS11560 (WP_127749038.1, 337 aa)
  (6S)-5-methyl-5,6,7,8-tetrahydrofolate + L-homocysteine = (6S)-5,6,7,8-tetrahydrofolate + L-methionine
- MetH2, Methionine synthase I, cobalamin-binding domain (COG1410; EC 2.1.1.13): EBB79_RS10570 (WP_127748858.1, 351 aa)
  (6S)-5-methyl-5,6,7,8-tetrahydrofolate + L-homocysteine = (6S)-5,6,7,8-tetrahydrofolate + L-methionine
- MetK, S-adenosylmethionine synthetase (COG0192; EC 2.5.1.6): EBB79_RS16720 (WP_127749953.1, 393 aa)
  L-methionine + ATP + H2O = S-adenosyl-L-methionine + phosphate + diphosphate
Not found in this genome: MET2 (COG2021), MetE (COG0620), MetK2 (COG1812)
